Organism: Marchantia polymorpha
Source: MapMan bin assignment (PLAZA 5.0)

Genes assigned to this bin (1):
- Mapoly0009s0039

MapMan bin: DNA damage response > homologous recombination repair (HR) > Smc5-Smc6 complex > NSE1-NSE3-NSE4 subcomplex > Kleisin-like bridging component NSE4
Identifier: 14.3.6.2.1
Parent bin: DNA damage response > homologous recombination repair (HR) > Smc5-Smc6 complex > NSE1-NSE3-NSE4 subcomplex
